Organism: Trichinella patagoniensis. Proteins placed by automatic annotation (unreviewed entries).

Member: tRNA carboxymethyluridine synthase (EC 2.3.1.311). Genes: ELP3 (T12_33, A0A0V1AFW7)
  uridine(34) in tRNA + acetyl-CoA + S-adenosyl-L-methionine + H2O = 5-(carboxymethyl)uridine(34) in tRNA + 5'-deoxyadenosine + L-methionine + CoA + 2 H(+) [RHEA:61020]
Other members. Genes: ctu2-a (T12_11058, A0A0V0ZBD2), Elp6 (T12_10524, A0A0V0ZGM4), elp2 (T12_13619, A0A0V0ZSB0), ctu1 (T12_8567, A0A0V0ZVF7)

Pathway: 5-methoxycarbonylmethyl-2-thiouridine-tRNA biosynthesis (trna modification) in Trichinella patagoniensis.
